GMP biosynthesis in Roseomonas mucosa

Class: Purine metabolism. Proteins placed by automatic annotation (unreviewed entries).

Sub-pathway: GMP from XMP (L-Gln route)
Step 1 of 1: GMP synthase (glutamine-hydrolyzing) (EC 6.3.5.2). Genes: guaA (APZ41_013685, A0A1S8D2W4)
  XMP + L-glutamine + ATP + H2O = GMP + L-glutamate + AMP + diphosphate + 2 H(+) [RHEA:11680]
